Thiamine metabolism - Pseudomonas viridinivis
KEGG pathway pvii00730
Organism: Pseudomonas viridinivis (Prokaryotes > Bacteria > other Gammaproteobacteria > Pseudomonas)
Derived from the reference map by orthology, which does not show that the pathway is active here.
Only part of this genome's gene assignments is listed here.
Class: Metabolism > Metabolism of cofactors and vitamins

Reactions
Adenylyl-[sulfur-carrier protein] => Thiocarboxy-[sulfur-carrier protein]. [Enzyme]-S-sulfanylcysteine + Adenylyl-[sulfur-carrier protein] + Reduced acceptor <=> AMP + Thiocarboxy-[sulfur-carrier protein] + [Enzyme]-cysteine + Acceptor (R07461, EC 2.8.1.4). Catalysed by tRNA uracil 4-sulfurtransferase: thiI (AABC73_00525).
Thiamin monophosphate => Thiamin diphosphate. ATP + Thiamin monophosphate <=> ADP + Thiamin diphosphate (R00617, EC 2.7.4.16). Catalysed by thiamine-monophosphate kinase: thiL (AABC73_25140).
Glycine => Iminoglycine. Glycine + Oxygen <=> Iminoglycine + Hydrogen peroxide (R07463, EC 1.4.3.19). Catalysed by glycine oxidase: thiO (AABC73_24400).
